Organism: Medicago truncatula
Source: MapMan bin assignment (PLAZA 5.0)

Genes assigned to this bin (2):
- Medtr0044s0180
- Medtr6g022320

MapMan bin: Cell wall organisation > cell wall proteins > hydroxyproline-rich glycoprotein activities > extensin activities > extensin glycosylation > extensin serine O-alpha-galactosyltransferase
Identifier: 21.4.1.3.3.1
Parent bin: Cell wall organisation > cell wall proteins > hydroxyproline-rich glycoprotein activities > extensin activities > extensin glycosylation
